Tyrosine metabolism in Bacteroides uniformis ERR2230160
Subsystem of AGORA2 Bacteroides uniformis ERR2230160, a genome-scale metabolic model of Bacteroides uniformis ERR2230160, version 2.01. It holds 5 reactions and 7 genes.

1. phenylacetate-CoA ligase (hydroxyphenylacetate), EC 6.2.1.-
   4-hydroxyphenylacetate + ATP + Coenzyme A <-> AMP + 4-Hydroxyphenylacetyl-CoA + Diphosphate  (cytosol)

2. indolepyruvate ferredoxin oxidoreductase (hydroxyphenylpyvurate), EC 1.2.7.8
   3-(4-hydroxyphenyl)pyruvate + Coenzyme A + Oxidized ferredoxin + proton <-> Carbon dioxide + Reduced ferredoxin + 4-Hydroxyphenylacetyl-CoA  (cytosol)

3. prephenate dehydrogenase, EC 1.3.1.12
   Nicotinamide adenine dinucleotide + Prephenate -> 3-(4-hydroxyphenyl)pyruvate + Carbon dioxide + Nicotinamide adenine dinucleotide - reduced  (cytosol)
   Genes: ERR2230160.contigs.RAST.CDS.1009

4. Tyrosine Transaminase, EC 2.6.1.1, 2.6.1.5, 2.6.1.57, 2.6.1.9
   2-Oxoglutarate + L-tyrosine <-> 3-(4-hydroxyphenyl)pyruvate + L-glutamate  (cytosol)
   Genes: (ERR2230160.contigs.RAST.CDS.1270 or ERR2230160.contigs.RAST.CDS.2634 or ERR2230160.contigs.RAST.CDS.320 or ERR2230160.contigs.RAST.CDS.1011) or ERR2230160.contigs.RAST.CDS.1011 or (ERR2230160.contigs.RAST.CDS.1036 and ERR2230160.contigs.RAST.CDS.2378)

5. PrephenateNADP+ oxidoreductase(decarboxylating), EC 1.3.1.13
   Nicotinamide adenine dinucleotide phosphate + Prephenate -> 3-(4-hydroxyphenyl)pyruvate + Carbon dioxide + Nicotinamide adenine dinucleotide phosphate - reduced  (cytosol)
   Genes: ERR2230160.contigs.RAST.CDS.1009

Genes: ERR2230160.contigs.RAST.CDS.1009, ERR2230160.contigs.RAST.CDS.1270, ERR2230160.contigs.RAST.CDS.2634, ERR2230160.contigs.RAST.CDS.320, ERR2230160.contigs.RAST.CDS.1011, ERR2230160.contigs.RAST.CDS.1036, ERR2230160.contigs.RAST.CDS.2378